Pathway: Galactose metabolism - Corynebacterium ammoniagenes
KEGG pathway camg00052
Organism: Corynebacterium ammoniagenes (Prokaryotes > Bacteria > Actinomycetota > Corynebacterium)
Projected from a reference pathway through KEGG orthologs, so not all of it need apply to this organism.
Class: Metabolism > Carbohydrate metabolism

[UDP-Galf biosynthesis, UDP-Glc => UDP-Galf (module M01004, complete in this genome)]
(1) UDP-glucose <=> UDP-alpha-D-galactose (R00291, EC 5.1.3.2). Catalysed by UDP-glucose 4-epimerase: CAMM_06015.
(2) UDP-alpha-D-galactose <=> UDP-alpha-D-galactofuranose (R00505, EC 5.4.99.9). Catalysed by UDP-galactopyranose mutase: CAMM_11895.

[Further reactions]
- alpha-D-Galactose => alpha-D-Galactose 1-phosphate. ATP + alpha-D-Galactose <=> ADP + alpha-D-Galactose 1-phosphate (R01092, EC 2.7.1.6). Catalysed by galactokinase: CAMM_04715.
- D-Tagatose 6-phosphate <=> D-Tagatose 1,6-bisphosphate. D-Tagatose 6-phosphate + ATP <=> D-Tagatose 1,6-bisphosphate + ADP (R03236, EC 2.7.1.11). Catalysed by ATP-dependent phosphofructokinase / diphosphate-dependent phosphofructokinase: CAMM_07965.
- alpha-D-Glucose <=> alpha-D-Glucose 6-phosphate. ATP + alpha-D-Glucose <=> ADP + alpha-D-Glucose 6-phosphate (R01786, EC 2.7.1.2). Catalysed by glucokinase: CAMM_04935, CAMM_10385.
- Sucrose => D-Glucose + D-Fructose. Sucrose + H2O <=> D-Fructose + D-Glucose (R00801, EC 3.2.1.26). Catalysed by beta-fructofuranosidase: CAMM_08495.
- Raffinose => Melibiose. Raffinose + H2O <=> Melibiose + D-Fructose (R02410, EC 3.2.1.26). Catalysed by beta-fructofuranosidase: CAMM_08495.
- Stachyose => D-Gal alpha 1->6D-Gal alpha 1->6D-Glucose. Stachyose + H2O <=> D-Gal alpha 1->6D-Gal alpha 1->6D-Glucose + D-Fructose (R03635, EC 3.2.1.26). Catalysed by beta-fructofuranosidase: CAMM_08495.
- D-Glucose 1-phosphate <=> UDP-glucose. UTP + D-Glucose 1-phosphate <=> Diphosphate + UDP-glucose (R00289, EC 2.7.7.9). Catalysed by UTP--glucose-1-phosphate uridylyltransferase: CAMM_09385.
- D-Glucose 1-phosphate <=> alpha-D-Glucose 6-phosphate (R00959, EC 5.4.2.2). Catalysed by phosphoglucomutase: CAMM_10670.

[Modules complete in this genome]
- UDP-Galf biosynthesis, UDP-Glc => UDP-Galf (M01004)
